A KEGG organism pathway
Organism: Burkholderia sp. YI23 (Prokaryotes > Bacteria > Betaproteobacteria > Burkholderia)
Derived from the reference map by orthology, which does not show that the pathway is active here.

Reaction sequence 1
Step 1: Pyruvate + Thiamin diphosphate => 2-(alpha-Hydroxyethyl)thiamine diphosphate. Pyruvate + Thiamin diphosphate <=> 2-(alpha-Hydroxyethyl)thiamine diphosphate + CO2 (R00014, EC 1.2.4.1). Catalysed by pyruvate dehydrogenase E1 component: BYI23_B003530, BYI23_A009040.
Step 2: 2-(alpha-Hydroxyethyl)thiamine diphosphate + Enzyme N6-(lipoyl)lysine <=> [Dihydrolipoyllysine-residue acetyltransferase] S-acetyldihydrolipoyllysine + Thiamin diphosphate (R03270, EC 1.2.4.1). Catalysed by pyruvate dehydrogenase E1 component: BYI23_B003530, BYI23_A009040.
Step 3: [Dihydrolipoyllysine-residue acetyltransferase] S-acetyldihydrolipoyllysine <=> Acetyl-CoA + Enzyme N6-(dihydrolipoyl)lysine. Acetyl-CoA + Enzyme N6-(dihydrolipoyl)lysine <=> CoA + [Dihydrolipoyllysine-residue acetyltransferase] S-acetyldihydrolipoyllysine (R02569, EC 2.3.1.12). Catalysed by pyruvate dehydrogenase E2 component (dihydrolipoyllysine-residue acetyltransferase): BYI23_D011430, BYI23_A009050.
Alternative to steps 1-3: Pyruvate => Acetyl-CoA. Pyruvate + CoA + NAD+ <=> Acetyl-CoA + CO2 + NADH + H+ (R00209, EC 1.2.1.104). Catalysed by pyruvate dehydrogenase E1 component: BYI23_B003530, BYI23_A009040; dihydrolipoyl dehydrogenase: BYI23_D010890, BYI23_B014740, BYI23_B007170, BYI23_A016170, BYI23_A009060; pyruvate dehydrogenase E2 component (dihydrolipoyllysine-residue acetyltransferase): BYI23_D011430, BYI23_A009050.
Step 4: Enzyme N6-(dihydrolipoyl)lysine <=> Enzyme N6-(lipoyl)lysine. Enzyme N6-(dihydrolipoyl)lysine + NAD+ <=> Enzyme N6-(lipoyl)lysine + NADH + H+ (R07618, EC 1.8.1.4). Catalysed by dihydrolipoyl dehydrogenase: BYI23_D010890, BYI23_B014740, BYI23_B007170, BYI23_A016170, BYI23_A009060.

Reaction sequence 2
Step 1: Acetyl-CoA <=> Acetyl phosphate. Acetyl-CoA + Orthophosphate <=> CoA + Acetyl phosphate (R00230, EC 2.3.1.8). Catalysed by phosphate acetyltransferase: BYI23_D002720, BYI23_C010430.
Step 2: Acetyl phosphate <=> Acetate. ATP + Acetate <=> ADP + Acetyl phosphate (R00315, EC 2.7.2.1). Catalysed by acetate kinase: BYI23_D002730.

Reaction sequence 3
Step 1: Phosphoenolpyruvate + CO2 => Oxaloacetate. Orthophosphate + Oxaloacetate <=> H2O + Phosphoenolpyruvate + CO2 (R00345, EC 4.1.1.31). Catalysed by phosphoenolpyruvate carboxylase: BYI23_A006280.
Step 2: Oxaloacetate <=> (S)-Malate. (S)-Malate + NAD+ <=> Oxaloacetate + NADH + H+ (R00342, EC 1.1.1.37). Catalysed by malate dehydrogenase: BYI23_B011890.

Further reactions
(S)-Malate <=> Pyruvate + CO2. (S)-Malate + NADP+ <=> Pyruvate + CO2 + NADPH + H+ (R00216, EC 1.1.1.40). Catalysed by malate dehydrogenase (oxaloacetate-decarboxylating)(NADP+): BYI23_A024770, BYI23_C001750, BYI23_C006620, BYI23_A022170.
Pyruvate <=> Phosphoenolpyruvate. ATP + Pyruvate + H2O <=> AMP + Phosphoenolpyruvate + Orthophosphate (R00199, EC 2.7.9.2). Catalysed by pyruvate, water dikinase: BYI23_A010760.
Phosphoenolpyruvate => Pyruvate. ATP + Pyruvate <=> ADP + Phosphoenolpyruvate (R00200, EC 2.7.1.40). Catalysed by pyruvate kinase: BYI23_A004690, BYI23_D015370.
Acetyl phosphate => Acetate. Acetyl phosphate + H2O <=> Acetate + Orthophosphate (R00317, EC 3.6.1.7). Catalysed by acylphosphatase: BYI23_B013940.
Acetate <=> Acetyl-CoA. ATP + Acetate + CoA <=> ADP + Acetyl-CoA + Orthophosphate (R00229, EC 6.2.1.13). Catalysed by acetate---CoA ligase (ADP-forming): BYI23_C004550.
Acetate <=> Acetyl adenylate. ATP + Acetate <=> Diphosphate + Acetyl adenylate (R00316, EC 6.2.1.1). Catalysed by acetyl-CoA synthetase: BYI23_A009340, BYI23_D005770, BYI23_B010190, BYI23_D013080.
Acetyl adenylate <=> Acetyl-CoA. Acetyl adenylate + CoA <=> AMP + Acetyl-CoA (R00236, EC 6.2.1.1). Catalysed by acetyl-CoA synthetase: BYI23_A009340, BYI23_D005770, BYI23_B010190, BYI23_D013080.
Acetyl-CoA => Acetoacetyl-CoA. 2 Acetyl-CoA <=> CoA + Acetoacetyl-CoA (R00238, EC 2.3.1.9). Catalysed by acetyl-CoA C-acetyltransferase: BYI23_A012380, BYI23_C001360, BYI23_D011250, BYI23_D005760, BYI23_A015160, BYI23_A015240, BYI23_F000590, BYI23_A016090, BYI23_A000880.
Acetyl-CoA => (S)-Malate. (S)-Malate + CoA <=> Acetyl-CoA + H2O + Glyoxylate (R00472, EC 2.3.3.9). Catalysed by malate synthase: BYI23_A010240, BYI23_D009230.
Pyruvate => Acetate. Pyruvate + Ubiquinone + H2O <=> Acetate + Ubiquinol + CO2 (R03145, EC 1.2.5.1). Catalysed by pyruvate dehydrogenase (quinone): BYI23_D006760, BYI23_D014190, BYI23_C010010.
Acetate <=> Acetyl-CoA. Succinyl-CoA + Acetate <=> Acetyl-CoA + Succinate (R10343, EC 2.8.3.18). Catalysed by succinyl-CoA:acetate CoA-transferase: BYI23_B008460.
Acetyl-CoA => Malonyl-CoA. ATP + Acetyl-CoA + HCO3- <=> ADP + Orthophosphate + Malonyl-CoA (R00742, EC 6.4.1.2). Catalysed by acetyl-CoA carboxylase, biotin carboxylase subunit: BYI23_A022410; acetyl-CoA carboxylase carboxyl transferase subunit alpha: BYI23_A017320; acetyl-CoA carboxylase carboxyl transferase subunit beta: BYI23_B011690; acetyl-CoA carboxylase biotin carboxyl carrier protein: BYI23_A022400.
Acetyl-CoA <=> Acetate. Acetyl-CoA + Propanoate <=> Acetate + Propanoyl-CoA (R00928, EC 2.8.3.1). Catalysed by propionate CoA-transferase: BYI23_B005560, BYI23_D000790, BYI23_D000830, BYI23_C000770, BYI23_C000780.
Acetyl-CoA => alpha-Isopropylmalate. alpha-Isopropylmalate + CoA <=> Acetyl-CoA + 3-Methyl-2-oxobutanoic acid + H2O (R01213, EC 2.3.3.13). Catalysed by 2-isopropylmalate synthase: BYI23_A017100, BYI23_A012810, BYI23_A002360.
Pyruvate <=> (R)-Lactate. (R)-Lactate + Quinone <=> Pyruvate + Hydroquinone (R11591, EC 1.1.5.12). Catalysed by D-lactate dehydrogenase (quinone): BYI23_C012700.
(R)-Lactate => Pyruvate. (R)-Lactate + 2 Ferricytochrome c <=> Pyruvate + 2 Ferrocytochrome c + 2 H+ (R00197, EC 1.1.2.4). Catalysed by D-lactate dehydrogenase (cytochrome): BYI23_A003730.
(R)-Lactate <=> Pyruvate. (R)-Lactate + NAD+ <=> Pyruvate + NADH + H+ (R00704, EC 1.1.1.28). Catalysed by D-lactate dehydrogenase (quinone): BYI23_C012700; D-lactate dehydrogenase: BYI23_D002620.
Phosphoenolpyruvate => Pyruvate. Nucleoside triphosphate + Pyruvate <=> NDP + Phosphoenolpyruvate (R02320, EC 2.7.1.40). Catalysed by pyruvate kinase: BYI23_A004690, BYI23_D015370.
Oxaloacetate <=> Phosphoenolpyruvate. GTP + Oxaloacetate <=> GDP + Phosphoenolpyruvate + CO2 (R00431, EC 4.1.1.32). Catalysed by phosphoenolpyruvate carboxykinase (GTP): BYI23_A000150.
Oxaloacetate <=> Phosphoenolpyruvate. ITP + Oxaloacetate <=> IDP + Phosphoenolpyruvate + CO2 (R00726, EC 4.1.1.32). Catalysed by phosphoenolpyruvate carboxykinase (GTP): BYI23_A000150.
(S)-Malate <=> Fumarate. (S)-Malate <=> Fumarate + H2O (R01082, EC 4.2.1.2). Catalysed by fumarate hydratase, class I: BYI23_A009310; fumarate hydratase, class II: BYI23_A019430, BYI23_B002440.
(S)-Lactate => Pyruvate. (S)-Lactate + 2 Ferricytochrome c <=> Pyruvate + 2 Ferrocytochrome c + 2 H+ (R00196, EC 1.1.2.3). Catalysed by L-lactate dehydrogenase (cytochrome): BYI23_C000630.
Ethanol <=> Acetaldehyde. Ethanol + NADP+ <=> Acetaldehyde + NADPH + H+ (R00746, EC 1.1.1.2). Catalysed by alcohol dehydrogenase (NADP+): BYI23_C006170; alcohol dehydrogenase (NADP+): BYI23_D010160.
Acetaldehyde <=> Acetate. Acetaldehyde + NAD+ + H2O <=> Acetate + NADH + H+ (R00710, EC 1.2.1.3). Catalysed by aldehyde dehydrogenase (NAD+): BYI23_B010500, BYI23_A020160, BYI23_C009740, BYI23_C012780, BYI23_C009260, BYI23_C012180, BYI23_C010710, BYI23_D005810, badh (BYI23_B006120), BYI23_E003810.
Acetaldehyde <=> Acetate. Acetaldehyde + NADP+ + H2O <=> Acetate + NADPH + H+ (R00711, EC 1.2.1.-). Catalysed by aldehyde dehydrogenase: BYI23_D009060.
Ethanol <=> Acetaldehyde. Ethanol + NAD+ <=> Acetaldehyde + NADH + H+ (R00754, EC 1.1.1.1). Catalysed by S-(hydroxymethyl)glutathione dehydrogenase / alcohol dehydrogenase: BYI23_A004960, BYI23_C000340, BYI23_C000650; alcohol dehydrogenase, propanol-preferring: BYI23_B006770.
(R)-S-Lactoylglutathione => (R)-Lactate. (R)-S-Lactoylglutathione + H2O <=> Glutathione + (R)-Lactate (R01736, EC 3.1.2.6). Catalysed by hydroxyacylglutathione hydrolase: BYI23_A018700, BYI23_A027520.
(R)-Lactaldehyde <=> Methylglyoxal. (R)-Lactaldehyde + NAD+ <=> Methylglyoxal + NADH + H+ (R02527, EC 1.1.1.79). Catalysed by glyoxylate/hydroxypyruvate reductase: BYI23_C009010, BYI23_A000770.
Methylglyoxal => Pyruvate. Methylglyoxal + NAD+ + H2O <=> Pyruvate + NADH + H+ (R00203, EC 1.2.1.22). Catalysed by lactaldehyde dehydrogenase / glycolaldehyde dehydrogenase: BYI23_D011860, BYI23_C005900.
(S)-Lactaldehyde => (S)-Lactate. (S)-Lactaldehyde + NAD+ + H2O <=> (S)-Lactate + NADH + H+ (R01446, EC 1.2.1.22). Catalysed by lactaldehyde dehydrogenase / glycolaldehyde dehydrogenase: BYI23_D011860, BYI23_C005900.
(R)-S-Lactoylglutathione <=> Methylglyoxal. (R)-S-Lactoylglutathione <=> Glutathione + Methylglyoxal (R02530, EC 4.4.1.5). Catalysed by lactoylglutathione lyase: BYI23_A003930, BYI23_C010530.
Ethanol <=> Acetaldehyde. Ethanol + 2 Ferricytochrome c <=> 2 Ferrocytochrome c + Acetaldehyde + 2 H+ (R05198, EC 1.1.2.8). Catalysed by alcohol dehydrogenase (cytochrome c): BYI23_D007680, BYI23_B010140.
Ethanol => Acetaldehyde. Ethanol + Ubiquinone <=> Acetaldehyde + Ubiquinol (R09479, EC 1.1.5.5). Catalysed by alcohol dehydrogenase (quinone), cytochrome c subunit: BYI23_D008040.

Other genes on the map
BYI23_A014830: Gluconate 2-dehydrogenase [K00090; EC 1.1.1.79, 1.1.1.81, 1.1.1.215]
BYI23_A019240: D-isomer specific 2-hydroxyacid dehydrogenase NAD-binding protein [K00090; EC 1.1.1.79, 1.1.1.81, 1.1.1.215]

The pathway described above: Pyruvate metabolism - Burkholderia sp. YI23
KEGG pathway byi00620
Class: Metabolism > Carbohydrate metabolism

Modules complete in this genome
Phosphate acetyltransferase-acetate kinase pathway, acetyl-CoA => acetate (M00579)
CAM (Crassulacean acid metabolism), dark (M00168)
Pyruvate oxidation, pyruvate => acetyl-CoA (M00307)
